# Chromatin organisation > post-translational histone modification > histone arginine methylation > TDRD3-TOP3B methyl-arginine reader complex > reader component TDRD3

Organism: Oryza sativa Kitaake
Source: MapMan bin assignment (PLAZA 5.0)

Genes assigned to this bin (1):
- OsKitaake01g055200

Identifier: 12.3.4.3.1
Parent bin: Chromatin organisation > post-translational histone modification > histone arginine methylation > TDRD3-TOP3B methyl-arginine reader complex
